A KEGG organism pathway
Organism: Helicobacter gastrofelis (Prokaryotes > Bacteria > Campylobacterota > Helicobacter)
Genes are placed on KEGG's reference pathway by orthology. The organism may not use every step.
Only part of this genome's gene assignments is listed here.

## Genes
* cysE (NHP190012_14960): serine O-acetyltransferase [K00640; EC 2.3.1.30]
* algI (NHP190012_11890): alginate O-acetyltransferase complex protein AlgI [K19294]

This pathway is Exopolysaccharide biosynthesis - Helicobacter gastrofelis.
KEGG pathway hga00543
Class: Metabolism > Glycan biosynthesis and metabolism
